Hydrolases: acting on acid anhydrides (EC 3.6) in the metabolic network rhea_COXBU of Coxiella burnetii (strain RSA 493 / Nine Mile phase I)

- XTP/dITP diphosphatase: diphosphate + dIMP + H(+) <=> dITP + H2O [generic compartment 1]. Genes: CBU_0043. EC 3.6.1.66
- UDP-2,3-diacylglucosamine diphosphatase: UMP + 2 H(+) + 2-N,3-O-bis[(3R)-3-hydroxytetradecanoyl]-alpha-D-glucosaminyl 1-phosphate <=> UDP-2-N,3-O-bis[(3R)-3-hydroxytetradecanoyl]-alpha-D-glucosamine + H2O [generic compartment 1]. Genes: lpxH. EC 3.6.1.54
- ADP + H(+) + phosphate <=> ATP + H2O [generic compartment 1]. Genes: ruvB. EC 3.6.4.13, 5.6.2.4, 3.6.4.12, 5.6.2.3
- acylphosphatase: an acyl phosphate + H2O <=> a carboxylate + phosphate [generic compartment 1]. Genes: CBU_1995. EC 3.6.1.7
- elongation factor 4: GDP + H(+) + phosphate <=> GTP + H2O [generic compartment 1]. Genes: lepA. EC 3.6.5.n1
- XTP/dITP diphosphatase: XTP + H2O <=> XMP + diphosphate + H(+) [generic compartment 1]. Genes: CBU_0043. EC 3.6.1.66
- XTP/dITP diphosphatase: IMP + diphosphate + H(+) <=> ITP + H2O [generic compartment 1]. Genes: CBU_0043. EC 3.6.1.66
- bis(5'-nucleosyl)-tetraphosphatase (symmetrical): P(1),P(4)-bis(5'-adenosyl) tetraphosphate + H2O <=> 2 ADP + 2 H(+) [generic compartment 1]. Genes: apaH. EC 3.6.1.41
- dUTP diphosphatase: diphosphate + H(+) + dUMP <=> dUTP + H2O [generic compartment 1]. Genes: dut. EC 3.6.1.23
